KBase model GCF_000219585.1: Reactions with no subsystem (part 2 of 2)
Organism: Nitrosomonas sp. Is79A3
213 reactions and 182 genes.

- NADPH + H+ + 6-methyl-3-oxo-octanoyl-ACP <=> NADP + 6-methyl-3-hydroxy-octanoyl-ACP in the cytosol. 6-methyl-3-oxo-octanoyl-ACP:NADP+ oxidoreductase (EC 1.1.1.0), encoded by NIT79A3_RS15510.
- 6-methyl-3-hydroxy-octanoyl-ACP => H2O + 6-methyl-trans-oct-2-enoyl-ACP in the cytosol. 6-methyl-3-hydroxy-octanoyl-ACP hydro-lyase (EC 4.2.1.0), no gene assigned.
- NADH + H+ + 6-methyl-trans-oct-2-enoyl-ACP => NAD + 6-methyl-octanoyl-ACP in the cytosol. 6-methyl-trans-oct-2-enoyl-ACP:NAD+ oxidoreductase (A-specific) (EC 1.3.1.0), encoded by NIT79A3_RS03225.
- Malonyl-acyl-carrierprotein- + 6-methyl-octanoyl-ACP => CO2 + ACP + 8-methyl-3-oxo-decanoyl-ACP in the cytosol. 6-methyl-octanoyl-ACP:malonyl-[acyl-carrier-protein] C-acyltransferase (decarboxylating) (EC 2.3.1.0), encoded by NIT79A3_RS15500 and NIT79A3_RS15520.
- NADPH + H+ + 8-methyl-3-oxo-decanoyl-ACP <=> NADP + 8-methyl-3-hydroxy-decanoyl-ACP in the cytosol. 8-methyl-3-oxo-decanoyl-ACP:NADP+ oxidoreductase (EC 1.1.1.0), encoded by NIT79A3_RS15510.
- 8-methyl-3-hydroxy-decanoyl-ACP => H2O + 8-methyl-trans-dec-2-enoyl-ACP in the cytosol. 8-methyl-3-hydroxy-decanoyl-ACP hydro-lyase (EC 4.2.1.0), no gene assigned.
- NADH + H+ + 8-methyl-trans-dec-2-enoyl-ACP => NAD + 8-methyl-decanoyl-ACP in the cytosol. 8-methyl-trans-dec-2-enoyl-ACP:NAD+ oxidoreductase (A-specific) (EC 1.3.1.0), encoded by NIT79A3_RS03225.
- Malonyl-acyl-carrierprotein- + 8-methyl-decanoyl-ACP => CO2 + ACP + 10-methyl-3-oxo-dodecanoyl-ACP in the cytosol. 8-methyl-decanoyl-ACP:malonyl-[acyl-carrier-protein] C-acyltransferase (decarboxylating) (EC 2.3.1.0), encoded by NIT79A3_RS15500 and NIT79A3_RS15520.
- NADPH + H+ + 10-methyl-3-oxo-dodecanoyl-ACP <=> NADP + 10-methyl-3-hydroxy-dodecanoyl-ACP in the cytosol. 10-methyl-3-oxo-dodecanoyl-ACP:NADP+ oxidoreductase (EC 1.1.1.0), encoded by NIT79A3_RS15510.
- 10-methyl-3-hydroxy-dodecanoyl-ACP => H2O + 10-methyl-trans-dodec-2-enoyl-ACP in the cytosol. 10-methyl-3-hydroxy-dodecanoyl-ACP hydro-lyase (EC 4.2.1.0), no gene assigned.
- NADH + H+ + 10-methyl-trans-dodec-2-enoyl-ACP => NAD + 10-methyl-dodecanoyl-ACP in the cytosol. 10-methyl-trans-dodec-2-enoyl-ACP:NAD+ oxidoreductase (A-specific) (EC 1.3.1.0), encoded by NIT79A3_RS03225.
- Malonyl-acyl-carrierprotein- + 10-methyl-dodecanoyl-ACP => CO2 + ACP + 12-methyl-3-oxo-tetra-decanoyl-ACP in the cytosol. 10-methyl-dodecanoyl-ACP:malonyl-[acyl-carrier-protein] C-acyltransferase (decarboxylating) (EC 2.3.1.0), encoded by NIT79A3_RS15500 and NIT79A3_RS15520.
- NADPH + H+ + 12-methyl-3-oxo-tetra-decanoyl-ACP <=> NADP + 12-methyl-3-hydroxy-tetra-decanoyl-ACP in the cytosol. 12-methyl-3-oxo-tetra-decanoyl-ACP:NADP+ oxidoreductase (EC 1.1.1.0), encoded by NIT79A3_RS15510.
- 12-methyl-3-hydroxy-tetra-decanoyl-ACP => H2O + 12-methyl-trans-tetra-dec-2-enoyl-ACP in the cytosol. 12-methyl-3-hydroxy-tetra-decanoyl-ACP hydro-lyase (EC 4.2.1.0), no gene assigned.
- NADH + H+ + 12-methyl-trans-tetra-dec-2-enoyl-ACP => NAD + 12-methyl-tetra-decanoyl-ACP in the cytosol. 12-methyl-trans-tetra-dec-2-enoyl-ACP:NAD+ oxidoreductase (A-specific) (EC 1.3.1.0), encoded by NIT79A3_RS03225.
- Malonyl-acyl-carrierprotein- + 12-methyl-tetra-decanoyl-ACP => CO2 + ACP + 14-methyl-3-oxo-hexa-decanoyl-ACP in the cytosol. 12-methyl-tetra-decanoyl-ACP:malonyl-[acyl-carrier-protein] C-acyltransferase (decarboxylating) (EC 2.3.1.0), encoded by NIT79A3_RS15500 and NIT79A3_RS15520.
- NADPH + H+ + 14-methyl-3-oxo-hexa-decanoyl-ACP <=> NADP + 14-methyl-3-hydroxy-hexa-decanoyl-ACP in the cytosol. 14-methyl-3-oxo-hexa-decanoyl-ACP:NADP+ oxidoreductase (EC 1.1.1.0), encoded by NIT79A3_RS15510.
- 14-methyl-3-hydroxy-hexa-decanoyl-ACP => H2O + 14-methyl-trans-hexa-dec-2-enoyl-ACP in the cytosol. 14-methyl-3-hydroxy-hexa-decanoyl-ACP hydro-lyase (EC 4.2.1.0), no gene assigned.
- NADH + H+ + 14-methyl-trans-hexa-dec-2-enoyl-ACP => NAD + 14-methyl-hexa-decanoyl-ACP in the cytosol. 14-methyl-trans-hexa-dec-2-enoyl-ACP:NAD+ oxidoreductase (A-specific) (EC 1.3.1.0), encoded by NIT79A3_RS03225.
- 24 UDP-N-acetylglucosamine + Anteisoheptadecanoyllipoteichoic acid (n=24), linked, unsubstituted <=> 24 UDP + Anteisoheptadecanoyllipoteichoic acid (n=24), linked, N-acetyl-D-glucosamine in the cytosol. anteisoheptadecanoyl-lipoteichoic acid synthesis (n=24), linked, N-acetylglucosamine substituted (EC 2.7.8.-), encoded by NIT79A3_RS03335.
- Citrate <=> Isocitrate in the cytosol. citrate hydroxymutase (EC 4.2.1.3), encoded by NIT79A3_RS06665. KEGG R01324.
- => DNA replication in the cytosol. DNA replication, encoded by NIT79A3_RS00010 and NIT79A3_RS07665 and NIT79A3_RS15660 and NIT79A3_RS06840 and NIT79A3_RS12040 and NIT79A3_RS13525 and NIT79A3_RS07750 and NIT79A3_RS00015 and NIT79A3_RS10600 and NIT79A3_RS00005 and NIT79A3_RS13445 and NIT79A3_RS13960 and NIT79A3_RS11030 and NIT79A3_RS16865 and NIT79A3_RS16860 and NIT79A3_RS04240 and NIT79A3_RS06470 and NIT79A3_RS08860 and NIT79A3_RS01295 and NIT79A3_RS08500 and NIT79A3_RS07660.
- Isopentenyldiphosphate + all-trans-Heptaprenyl diphosphate => PPi + H+ + Farnesylfarnesylgeraniol in the cytosol. rxn12008 (EC 2.5.1.-), encoded by NIT79A3_RS11715. KEGG R05611.
- H2O + gly-asp-L <=> Glycine + L-Aspartate in the cytosol. aminopeptidase (EC 3.4.13.18), encoded by NIT79A3_RS08415 or NIT79A3_RS10035 or NIT79A3_RS14600 or NIT79A3_RS14600.
- H2O + Gly-Phe <=> Glycine + L-Phenylalanine in the cytosol. Gly-Phe aminopeptidase (EC 3.4.11.2), encoded by NIT79A3_RS08415 or NIT79A3_RS10035 or NIT79A3_RS14600 or NIT79A3_RS14600.
- H2O + L-alanylglycine <=> Glycine + L-Alanine in the cytosol. aminopeptidase (EC 3.4.13.18), encoded by NIT79A3_RS08415 or NIT79A3_RS10035 or NIT79A3_RS14600 or NIT79A3_RS14600.
- H2O + Gly-Tyr <=> Glycine + L-Tyrosine in the cytosol. Gly-Try aminopeptidase (EC 3.4.11.2), encoded by NIT79A3_RS08415 or NIT79A3_RS10035 or NIT79A3_RS14600 or NIT79A3_RS14600.
- H2O + Gly-Gln <=> Glycine + L-Glutamine in the cytosol. aminopeptidase (EC 3.4.13.18), encoded by NIT79A3_RS08415 or NIT79A3_RS10035 or NIT79A3_RS14600 or NIT79A3_RS14600.
- H2O + Gly-Cys <=> Glycine + L-Cysteine in the cytosol. Gly-Cys aminopeptidase (EC 3.4.11.2), encoded by NIT79A3_RS08415 or NIT79A3_RS10035 or NIT79A3_RS14600 or NIT79A3_RS14600.
- H2O + gly-glu-L <=> L-Glutamate + Glycine in the cytosol. methionyl aminopeptidase, encoded by NIT79A3_RS08415 or NIT79A3_RS10035 or NIT79A3_RS14600 or NIT79A3_RS14600.
- ATP + L-Glutamate + 10-Formyltetrahydrofolate => ADP + Phosphate + H+ + 10-Formyl-THF-L-glutamate in the cytosol. 10-Formyltetrahydrofolate:L-glutamate ligase (ADP-forming) (EC 6.3.2.12, 6.3.2.17), encoded by NIT79A3_RS12180. KEGG R01654.
- H2O + ala-L-glu-L <=> L-Glutamate + L-Alanine in the cytosol. methionyl aminopeptidase, encoded by NIT79A3_RS08415 or NIT79A3_RS10035 or NIT79A3_RS14600 or NIT79A3_RS14600.
- 2-Oxoglutarate + 4-Hydroxy-L-glutamate <=> L-Glutamate + 4-Hydroxy-2-oxoglutarate in the cytosol. 4-Hydroxy-L-glutamate:2-oxoglutarate aminotransferase (EC 2.6.1.23), encoded by NIT79A3_RS09840. KEGG R03266.
- H2O + ala-L-Thr-L <=> L-Alanine + L-Threonine in the cytosol. methionyl aminopeptidase, encoded by NIT79A3_RS08415 or NIT79A3_RS10035 or NIT79A3_RS14600 or NIT79A3_RS14600.
- H2O + Ala-Gln <=> L-Alanine + L-Glutamine in the cytosol. aminopeptidase (EC 3.4.13.18), encoded by NIT79A3_RS08415 or NIT79A3_RS10035 or NIT79A3_RS14600 or NIT79A3_RS14600.
- H2O + ala-L-asp-L <=> L-Alanine + L-Aspartate in the cytosol. aminopeptidase (EC 3.4.13.18), encoded by NIT79A3_RS08415 or NIT79A3_RS10035 or NIT79A3_RS14600 or NIT79A3_RS14600.
- H2O + Ala-His <=> L-Alanine + L-Histidine in the cytosol. aminopeptidase (EC 3.4.13.18), encoded by NIT79A3_RS08415 or NIT79A3_RS10035 or NIT79A3_RS14600 or NIT79A3_RS14600.
- H2O + H+ + met-L-ala-L <=> L-Alanine + L-Methionine in the cytosol. methionyl aminopeptidase, encoded by NIT79A3_RS08415 or NIT79A3_RS10035 or NIT79A3_RS14600 or NIT79A3_RS14600.
- H2O + Gly-Met <=> Glycine + L-Methionine in the cytosol. aminopeptidase (EC 3.4.13.18), encoded by NIT79A3_RS08415 or NIT79A3_RS10035 or NIT79A3_RS14600 or NIT79A3_RS14600.
- H2O + Gly-Leu <=> Glycine + L-Leucine in the cytosol. Gly-Leu aminopeptidase (EC 3.4.11.2), encoded by NIT79A3_RS08415 or NIT79A3_RS10035 or NIT79A3_RS14600 or NIT79A3_RS14600.
- H2O + gly-asn-L <=> Glycine + L-Asparagine in the cytosol. methionyl aminopeptidase, encoded by NIT79A3_RS08415 or NIT79A3_RS10035 or NIT79A3_RS14600 or NIT79A3_RS14600.
- S-Adenosyl-homocysteine + H+ + 5-Methyltetrahydropteroyltri-L-glutamate <=> S-Adenosyl-L-methionine + Tetrahydropteroyltri-L-glutamate in the cytosol. Methyltransferase (EC 2.1.1.-), encoded by NIT79A3_RS09565.
- S-Adenosyl-L-methionine + Putrescine => CO2 + 5-Methylthioadenosine + Spermidine in the cytosol. Spermidine synthase, no gene assigned.
- H+ + 5-Methylthioadenosine + L-Homoserine => H2O + S-Adenosyl-L-methionine in the cytosol. S-Adenosyl-L-methionine hydrolase (EC 3.3.1.2), no gene assigned. KEGG R00175.
- NAD + TTP <=> NADP + H+ + dTDP in the cytosol. NAD kinase (dTTP) (EC 2.7.1.23), encoded by NIT79A3_RS12740.
- 24 UDP-N-acetylglucosamine + Palmitoyllipoteichoic acid (n=24), linked, unsubstituted <=> 24 UDP + Palmitoyllipoteichoic acid (n=24), linked, N-acetyl-D-glucosamine in the cytosol. palmitoyl-lipoteichoic acid synthesis (n=24), linked, N-acetylglucosamine substituted (EC 2.7.8.-), encoded by NIT79A3_RS03335.
- H2O + gly-pro-L => Glycine + L-Proline in the cytosol. methionyl aminopeptidase, encoded by NIT79A3_RS08415 or NIT79A3_RS10035 or NIT79A3_RS14600 or NIT79A3_RS14600.
- O2 + 2 2-Methylbutyryl-CoA => 2 H2O + 2 Tiglyl-CoA in the cytosol. (S)-2-methylbutanoyl-CoA:oxygen 2,3-oxidoreductase (EC 1.3.99.2), encoded by NIT79A3_RS06430 or NIT79A3_RS14810.
- ATP + CoA + fa4 => PPi + AMP + fa4coa in the cytosol. FACOAL150(anteiso) (EC 6.2.1.3), encoded by NIT79A3_RS08095 and NIT79A3_RS08595 and NIT79A3_RS14805.
- 24 UDP-N-acetylglucosamine + Anteisopentadecanoyllipoteichoic acid (n=24), linked, unsubstituted <=> 24 UDP + Anteisopentadecanoyllipoteichoic acid (n=24), linked, N-acetyl-D-glucosamine in the cytosol. anteisopentadecanoyl-lipoteichoic acid synthesis (n=24), linked, N-acetylglucosamine substituted (EC 2.7.8.-), encoded by NIT79A3_RS03335.
- ATP + H2CO3 + AIR => ADP + Phosphate + H+ + 5'-Phosphoribosyl-4-carboxy-5-aminoimidazole in the cytosol. NCAIR synthetase and NCAIR mutase, encoded by NIT79A3_RS09800 and NIT79A3_RS09795.
- NADH + H+ + 14-methyl-trans-pentadec-2-enoyl-ACP => NAD + 14-methyl-pentadecanoyl-ACP in the cytosol. 14-methyl-trans-pentadec-2-enoyl-ACP:NAD+ oxidoreductase (A-specific) (EC 1.3.1.0), encoded by NIT79A3_RS03225.
- H2O + AIR <=> 0.5 O2 + Phosphate + H+ + Glycolaldehyde + Toxopyrimidine in the cytosol. 4-amino-5-hydroxymethyl-2-methylpyrimidine synthetase, encoded by NIT79A3_RS17560.
- Acetyl-CoA + Carboxybiotin-carboxyl-carrier protein => Malonyl-CoA + Holo-[carboxylase] in the cytosol. Acetyl-CoA:carbon-dioxide ligase (ADP-forming) (EC 6.4.1.2), encoded by NIT79A3_RS12185 and NIT79A3_RS02975. KEGG R04386.
- NADH + H+ + 10-methyl-trans-undec-2-enoyl-ACP => NAD + 10-methyl-undecanoyl-ACP in the cytosol. 10-methyl-trans-undec-2-enoyl-ACP:NAD+ oxidoreductase (A-specific) (EC 1.3.1.0), encoded by NIT79A3_RS03225.
- Malonyl-acyl-carrierprotein- + 10-methyl-undecanoyl-ACP => CO2 + ACP + 12-methyl-3-oxo-tridecanoyl-ACP in the cytosol. 10-methyl-undecanoyl-ACP:malonyl-[acyl-carrier-protein] C-acyltransferase (decarboxylating) (EC 2.3.1.0), encoded by NIT79A3_RS15500 and NIT79A3_RS15520.
- NADPH + H+ + 12-methyl-3-oxo-tridecanoyl-ACP <=> NADP + 12-methyl-3-hydroxy-tridecanoyl-ACP in the cytosol. 12-methyl-3-oxo-tridecanoyl-ACP:NADP+ oxidoreductase (EC 1.1.1.0), encoded by NIT79A3_RS15510.
- NADH + H+ + 6-methyl-trans-hept-2-enoyl-ACP => NAD + 6-methyl-heptanoyl-ACP in the cytosol. 6-methyl-trans-hept-2-enoyl-ACP:NAD+ oxidoreductase (A-specific) (EC 1.3.1.0), encoded by NIT79A3_RS03225.
- Malonyl-acyl-carrierprotein- + 6-methyl-heptanoyl-ACP => CO2 + ACP + 8-methyl-3-oxo-nonanoyl-ACP in the cytosol. 6-methyl-heptanoyl-ACP:malonyl-[acyl-carrier-protein] C-acyltransferase (decarboxylating) (EC 2.3.1.0), encoded by NIT79A3_RS15500 and NIT79A3_RS15520.
- NADPH + H+ + 8-methyl-3-oxo-nonanoyl-ACP <=> NADP + 8-methyl-3-hydroxy-nonanoyl-ACP in the cytosol. 8-methyl-3-oxo-nonanoyl-ACP:NADP+ oxidoreductase (EC 1.1.1.0), encoded by NIT79A3_RS15510.
- H+ + dATP + GMP <=> GDP + dADP in the cytosol. guanylate kinase (GMP:dATP), encoded by NIT79A3_RS12885.
- => RNA transcription in the cytosol. RNA transcription, encoded by NIT79A3_RS13730 and NIT79A3_RS02045 and NIT79A3_RS09650 and NIT79A3_RS01290 and NIT79A3_RS02770 and NIT79A3_RS13790 and NIT79A3_RS04070 and NIT79A3_RS04065 and NIT79A3_RS16375 and NIT79A3_RS10250.
- O2 + 4 H+ + 4 Cytochrome c2+ <=> 2 H2O + 4 Cytochrome c3+ in the cytosol. Ferrocytochrome-c:oxygen oxidoreductase (EC 1.7.2.1, 1.9.3.1), encoded by NIT79A3_RS01885 or NIT79A3_RS01890 or NIT79A3_RS01905. KEGG R00081.
- H2O + Ala-Leu => L-Alanine + L-Leucine in the cytosol. aminopeptidase (EC 3.4.13.18), encoded by NIT79A3_RS08415 or NIT79A3_RS10035 or NIT79A3_RS14600 or NIT79A3_RS14600.
- ATP + CoA + fa12 => PPi + AMP + fa12coa in the cytosol. FACOAL170(anteiso) (EC 6.2.1.3), encoded by NIT79A3_RS08095 and NIT79A3_RS08595 and NIT79A3_RS14805.
- O2 + 2-Octaprenyl-6-methoxyphenol => H2O + 2-Octaprenyl-6-methoxy-1,4-benzoquinone in the cytosol. 2-octaprenyl-6-methoxyphenol hydroxylase, encoded by NIT79A3_RS10885.
- => Protein biosynthesis in the cytosol. Protein biosynthesis, encoded by NIT79A3_RS13890 and NIT79A3_RS13805 and NIT79A3_RS12930 and NIT79A3_RS04120 and NIT79A3_RS13915 and NIT79A3_RS01200 and NIT79A3_RS16855 and NIT79A3_RS13840 and NIT79A3_RS13785 and NIT79A3_RS13935 and NIT79A3_RS13800 and NIT79A3_RS07920 and NIT79A3_RS03975 and NIT79A3_RS17005 and NIT79A3_RS10680 and NIT79A3_RS13910 and NIT79A3_RS15290 and NIT79A3_RS13850 and NIT79A3_RS04050 and NIT79A3_RS05060 and NIT79A3_RS08810 and NIT79A3_RS13435 and NIT79A3_RS03415 and NIT79A3_RS13875 and NIT79A3_RS03380 and NIT79A3_RS13825 and NIT79A3_RS11720 and NIT79A3_RS13900 and NIT79A3_RS04110 and NIT79A3_RS04125 and NIT79A3_RS12860 and NIT79A3_RS02765 and NIT79A3_RS03480 and NIT79A3_RS13930 and NIT79A3_RS15280 and NIT79A3_RS13860 and NIT79A3_RS13835 and NIT79A3_RS15275 and NIT79A3_RS12145 and NIT79A3_RS13870 and NIT79A3_RS13830 and NIT79A3_RS03420 and NIT79A3_RS17010 and NIT79A3_RS08590 and NIT79A3_RS04060 and NIT79A3_RS13845 and NIT79A3_RS02200 and NIT79A3_RS07855 and NIT79A3_RS03140 and NIT79A3_RS13820 and NIT79A3_RS13880 and NIT79A3_RS13795 and NIT79A3_RS02780 and NIT79A3_RS04385 and NIT79A3_RS04380 and NIT79A3_RS13905 and NIT79A3_RS17135 and NIT79A3_RS13895 and NIT79A3_RS02610 and NIT79A3_RS04390 and NIT79A3_RS02970 and NIT79A3_RS10050 and NIT79A3_RS13885 and NIT79A3_RS11725 and NIT79A3_RS15490 and NIT79A3_RS04115 and NIT79A3_RS13865 and NIT79A3_RS01305 and NIT79A3_RS12925 and NIT79A3_RS13855 and NIT79A3_RS04055 and NIT79A3_RS04100.
- NADH + H+ + (2E)-Decenoyl-CoA => NAD + Decanoyl-CoA in the cytosol. acyl-CoA dehydrogenase (decanoyl-CoA), encoded by NIT79A3_RS06430.
- ATP + D-Fructose <=> ADP + H+ + D-fructose-6-phosphate in the cytosol. ATP:D-fructose 6-phosphotransferase (EC 2.7.1.1, 2.7.1.4), encoded by NIT79A3_RS12330. KEGG R00760.
- D-mannose-6-phosphate <=> D-fructose-6-phosphate in the cytosol. D-mannose-6-phosphate aldose-ketose-isomerase (EC 5.3.1.8), encoded by NIT79A3_RS14720 and NIT79A3_RS08515. KEGG R00772.
- D-glucose-6-phosphate <=> D-fructose-6-phosphate in the cytosol. D-glucose-6-phosphate aldose-ketose-isomerase (EC 5.3.1.9), encoded by NIT79A3_RS15030. KEGG R00771.
- ALCTT <=> 2-Oxo-3-hydroxyisovalerate in the cytosol. 2-Acetolactate methylmutase (EC 5.4.99.3), encoded by NIT79A3_RS03880. KEGG R03052.
- hexadecanoyl-acp + Malonyl-acyl-carrierprotein- => CO2 + ACP + 3-Oxooctodecanoyl-ACP in the cytosol. 3-Oxooctodecanoyl-ACP:malonyl-[acyl-carrier-protein] C-acyltransferase (decarboxylating) (EC 2.3.1.0), encoded by NIT79A3_RS15500 and NIT79A3_RS15520.
- NADPH + H+ + 3-Oxooctodecanoyl-ACP <=> NADP + 3-Hydroxyoctodecanoyl-ACP in the cytosol. 3-Hydroxyoctodecanoyl-ACP:NADP+ oxidoreductase (EC 1.1.1.0), encoded by NIT79A3_RS15510.
- 24 UDP-N-acetylglucosamine + Isopentadecanoyllipoteichoic acid (n=24), linked, unsubstituted <=> 24 UDP + Isopentadecanoyllipoteichoic acid (n=24), linked, N-acetyl-D-glucosamine in the cytosol. isopentadecanoyl-lipoteichoic acid synthesis (n=24), linked, N-acetylglucosamine substituted (EC 2.7.8.-), encoded by NIT79A3_RS03335.
- H2O + 5-Hydroxyisourate => CO2 + H+ + (R)-Allantoin in the cytosol. rxn04132, no gene assigned. KEGG R06063.
- 24 UDP-N-acetylglucosamine + Isoheptadecanoyllipoteichoic acid (n=24), linked, unsubstituted <=> 24 UDP + Isoheptadecanoyllipoteichoic acid (n=24), linked, N-acetyl-D-glucosamine in the cytosol. isoheptadecanoyl-lipoteichoic acid synthesis (n=24), linked, N-acetylglucosamine substituted (EC 2.7.8.-), encoded by NIT79A3_RS03335.
- ATP + CoA + fa1 => PPi + AMP + fa1coa in the cytosol. FACOAL140(ISO) (EC 6.2.1.3), encoded by NIT79A3_RS08095 and NIT79A3_RS08595 and NIT79A3_RS14805.
- NADH + H+ + 4-methyl-trans-pent-2-enoyl-ACP => NAD + 4-methyl-pentanoyl-ACP in the cytosol. 4-methyl-trans-pent-2-enoyl-ACP:NAD+ oxidoreductase (A-specific) (EC 1.3.1.0), encoded by NIT79A3_RS03225.
- Malonyl-acyl-carrierprotein- + 4-methyl-pentanoyl-ACP => CO2 + ACP + 6-methyl-3-oxo-heptanoyl-ACP in the cytosol. 4-methyl-pentanoyl-ACP:malonyl-[acyl-carrier-protein] C-acyltransferase (decarboxylating) (EC 2.3.1.0), encoded by NIT79A3_RS15500 and NIT79A3_RS15520.
- NADPH + H+ + 6-methyl-3-oxo-heptanoyl-ACP <=> NADP + 6-methyl-3-hydroxy-heptanoyl-ACP in the cytosol. 6-methyl-3-oxo-heptanoyl-ACP:NADP+ oxidoreductase (EC 1.1.1.0), encoded by NIT79A3_RS15510.
- NADH + H+ + 12-methyl-trans-tridec-2-enoyl-ACP => NAD + 12-methyl-tridecanoyl-ACP in the cytosol. 12-methyl-trans-tridec-2-enoyl-ACP:NAD+ oxidoreductase (A-specific) (EC 1.3.1.0), encoded by NIT79A3_RS03225.
- Malonyl-acyl-carrierprotein- + 12-methyl-tridecanoyl-ACP => CO2 + ACP + 14-methyl-3-oxo-pentadecanoyl-ACP in the cytosol. 12-methyl-tridecanoyl-ACP:malonyl-[acyl-carrier-protein] C-acyltransferase (decarboxylating) (EC 2.3.1.0), encoded by NIT79A3_RS15500 and NIT79A3_RS15520.
- NADPH + H+ + 14-methyl-3-oxo-pentadecanoyl-ACP <=> NADP + 14-methyl-3-hydroxy-pentadecanoyl-ACP in the cytosol. 14-methyl-3-oxo-pentadecanoyl-ACP:NADP+ oxidoreductase (EC 1.1.1.0), encoded by NIT79A3_RS15510.
- H2O + Glycerone-phosphate => Phosphate + Glycerone in the cytosol. Glycerone phosphate phosphohydrolase (alkaline optimum) (EC 3.1.3.1, 3.1.3.2), encoded by NIT79A3_RS11260 and NIT79A3_RS16370 and NIT79A3_RS08490 and NIT79A3_RS14635 and NIT79A3_RS03540 and NIT79A3_RS17975 and NIT79A3_RS08785 and NIT79A3_RS06420 and NIT79A3_RS17740 and NIT79A3_RS06770 and NIT79A3_RS04720 and NIT79A3_RS08020. KEGG R01010.
- H+ + Glycerol-3-phosphate + Palmitoyl-CoA => CoA + 1-hexadecanoyl-sn-glycerol 3-phosphate in the cytosol. glycerol-3-phosphate: acyl-coa acyltransferase (16:0) (EC 2.3.1.15), encoded by NIT79A3_RS01750 and NIT79A3_RS15495.
- Palmitoyl-CoA + 1-hexadecanoyl-sn-glycerol 3-phosphate => CoA + 1,2-dihexadecanoyl-sn-glycerol 3-phosphate in the cytosol. palmitoyl-1-acylglycerol-3-phosphate O-acyltransferase (EC 2.3.1.51), encoded by NIT79A3_RS05695 and NIT79A3_RS16995.
- 4a-Hydroxytetrahydrobiopterin <=> H2O + Dihydrobiopterin in the cytosol. 4a-hydroxytetrahydrobiopterin hydro-lyase (EC 4.2.1.96), encoded by NIT79A3_RS01735. KEGG R04734.
- ATP + CoA + fa11 => PPi + AMP + fa11coa in the cytosol. FACOAL170(ISO) (EC 6.2.1.3), encoded by NIT79A3_RS08095 and NIT79A3_RS08595 and NIT79A3_RS14805.
- 24 UDP-N-acetylglucosamine + Stearoyllipoteichoic acid (n=24), linked, unsubstituted <=> 24 UDP + Stearoyllipoteichoic acid (n=24), linked, N-acetyl-D-glucosamine in the cytosol. stearoyl-lipoteichoic acid synthesis (n=24), linked, N-acetylglucosamine substituted (EC 2.7.8.-), encoded by NIT79A3_RS03335.
- ATP + CoA + fa3 => PPi + AMP + fa3coa in the cytosol. FACOAL150(ISO) (EC 6.2.1.3), encoded by NIT79A3_RS08095 and NIT79A3_RS08595 and NIT79A3_RS14805.
- NAD + Dihydrolipoamide <=> NADH + H+ + Lipoamide in the cytosol. Dihydrolipoamide:NAD+ oxidoreductase (EC 1.8.1.4), encoded by NIT79A3_RS15040 or NIT79A3_RS09625 or NIT79A3_RS15155. KEGG R01698.
- 24 UDP-N-acetylglucosamine + Isohexadecanoyllipoteichoic acid (n=24), linked, unsubstituted <=> 24 UDP + Isohexadecanoyllipoteichoic acid (n=24), linked, N-acetyl-D-glucosamine in the cytosol. isohexadecanoyl-lipoteichoic acid synthesis (n=24), linked, N-acetylglucosamine substituted (EC 2.7.8.-), encoded by NIT79A3_RS03335.
- NADH + H+ + 8-methyl-trans-non-2-enoyl-ACP => NAD + 8-methyl-nonanoyl-ACP in the cytosol. 8-methyl-trans-non-2-enoyl-ACP:NAD+ oxidoreductase (A-specific) (EC 1.3.1.0), encoded by NIT79A3_RS03225.
- Malonyl-acyl-carrierprotein- + 8-methyl-nonanoyl-ACP => CO2 + ACP + 10-methyl-3-oxo-undecanoyl-ACP in the cytosol. 8-methyl-nonanoyl-ACP:malonyl-[acyl-carrier-protein] C-acyltransferase (decarboxylating) (EC 2.3.1.0), encoded by NIT79A3_RS15500 and NIT79A3_RS15520.
- NADPH + H+ + 10-methyl-3-oxo-undecanoyl-ACP <=> NADP + 10-methyl-3-hydroxy-undecanoyl-ACP in the cytosol. 10-methyl-3-oxo-undecanoyl-ACP:NADP+ oxidoreductase (EC 1.1.1.0), encoded by NIT79A3_RS15510.
- Phosphate + Glycogen <=> Glucose-1-phosphate + glycogen(n-1) in the cytosol. 1,4-alpha-glucan-branching enzyme, encoded by NIT79A3_RS14875 and NIT79A3_RS00165.
- NADH + H+ + (2E)-Dodecenoyl-CoA => NAD + Lauroyl-CoA in the cytosol. acyl-CoA dehydrogenase (dodecanoyl-CoA), encoded by NIT79A3_RS06430.
- H2O + 5-Hydroxyisourate => CO2 + H+ + Allantoin in the cytosol. rxn04133, no gene assigned. KEGG R06064.
- 24 UDP-N-acetylglucosamine + Myristoyllipoteichoic acid (n=24), linked, unsubstituted <=> 24 UDP + Myristoyllipoteichoic acid (n=24), linked, N-acetyl-D-glucosamine in the cytosol. myristoyl-lipoteichoic acid synthesis (n=24), linked, N-acetylglucosamine substituted (EC 2.7.8.-), encoded by NIT79A3_RS03335.
- NADP + Protein dithiol <=> NADPH + H+ + Protein disulfide in the cytosol. protein-dithiol:NADP+ oxidoreductase (EC 1.8.1.8), encoded by NIT79A3_RS00075. KEGG R03914.
- H2O + Cystathionine => NH3 + Pyruvate + Homocysteine in the cytosol. Cystathionine L-homocysteine-lyase (deaminating) (EC 4.4.1.8), encoded by NIT79A3_RS11555. KEGG R01285.
- TPP + ALCTT <=> Pyruvate + 2-Hydroxyethyl-ThPP in the cytosol. 2-Acetolactate pyruvate-lyase (carboxylating) (EC 2.2.1.6), encoded by NIT79A3_RS03875 and NIT79A3_RS03870. KEGG R03050.
- 2-Oxobutyrate + 2-Hydroxyethyl-ThPP <=> TPP + 2-Aceto-2-hydroxybutanoate in the cytosol. (S)-2-Aceto-2-hydroxybutanoate pyruvate-lyase (carboxylating) (EC 2.2.1.6), encoded by NIT79A3_RS03875 and NIT79A3_RS03870. KEGG R04673.
- NADH + H+ + trans-Octodec-2-enoyl-ACP => NAD + Octodecanoyl-ACP in the cytosol. trans-Octodec-2-enoyl-ACP:NAD+ oxidoreductase (A-specific) (EC 1.3.1.0), encoded by NIT79A3_RS03225.
- O2 + 2 Isobutyryl-CoA => 2 H2O + 2 Methacrylyl-CoA in the cytosol. 2-Methylpropanoyl-CoA:oxygen 2,3-oxidoreductase (EC 1.3.99.2), encoded by NIT79A3_RS14810.
- 24 UDP-N-acetylglucosamine + Isotetradecanoyllipoteichoic acid (n=24), linked, unsubstituted <=> 24 UDP + Isotetradecanoyllipoteichoic acid (n=24), linked, N-acetyl-D-glucosamine in the cytosol. isotetradecanoyl-lipoteichoic acid synthesis (n=24), linked, N-acetylglucosamine substituted (EC 2.7.8.-), encoded by NIT79A3_RS03335.
- H2O + Adenosine 3-5-bisphosphate => Phosphate + AMP in the cytosol. Adenosine 3',5'-bisphosphate 3'-phosphohydrolase (EC 3.1.3.7), no gene assigned. KEGG R00188.
- 2-Oxoglutarate + H+ + Isochorismate => CO2 + Pyruvate + SHCHC in the cytosol. menaquinone biosynthesis protein-related (EC 2.5.1.64, 4.1.1.71, 4.1.3.-), no gene assigned.
- H2O + trdox + Peptide-L-methionine <=> trdrd + Peptide-L-methionine (R)-S-oxide in the cytosol. peptide-methionine:thioredoxin-disulfide S-oxidoreductase (EC 1.8.4.12), encoded by NIT79A3_RS06275 and NIT79A3_RS14055 and NIT79A3_RS02980. KEGG R07607.
- H2O2 + trdrd => 2 H2O + trdox in the cytosol. hydrogen peroxide reductase (thioredoxin) (EC 1.11.1.-), encoded by NIT79A3_RS03580 and NIT79A3_RS03900 and NIT79A3_RS14825 and NIT79A3_RS05840.